L-arginine biosynthesis in Oikopleura dioica

Class: Amino-acid biosynthesis. Proteins placed by automatic annotation (unreviewed entries).

Sub-pathway: L-arginine from L-ornithine and carbamoyl phosphate
Step 2 of 3: argininosuccinate synthase (EC 6.3.4.5). Genes: GSOID_T00005403001 (E4XV77)
  L-citrulline + L-aspartate + ATP = 2-(N(omega)-L-arginino)succinate + AMP + diphosphate + H(+) [RHEA:10932]
